Glycerophospholipid metabolism in Streptomyces pacificus

Class: Membrane lipid metabolism. Proteins placed by automatic annotation (unreviewed entries).

Member: glycerol-3-phosphate dehydrogenase [NAD(P)(+)] (EC 1.1.1.94); glycerol-3-phosphate dehydrogenase (NAD(+)) (EC 1.1.1.8). Genes: gpsA (SCWH03_17370, A0A6A0AT30)
  sn-glycerol 3-phosphate + NAD(+) = dihydroxyacetone phosphate + NADH + H(+) [RHEA:11092]
  sn-glycerol 3-phosphate + NADP(+) = dihydroxyacetone phosphate + NADPH + H(+) [RHEA:11096]
